Carbohydrate digestion and absorption - Theropithecus gelada (gelada)
KEGG pathway tge04973
Organism: Theropithecus gelada (gelada) (Eukaryotes > Animals > Mammals > Primates)
The steps and any description are KEGG's general ones. This genome's genes are matched to them by orthology.
Class: Organismal Systems > Digestive system

Dietary carbohydrate in humans and omnivorous animals is a major nutrient. The carbohydrates that we ingest vary from the lactose in milk to complex carbohydrates. These carbohydrates are digested to monosaccharides, mostly glucose, galactose and fructose, prior to absorption in the small intestine. Glucose and galactose are initially transported into the enterocyte by SGLT1 located in the apical brush border membrane and then exit through the basolateral membrane by either GLUT2 or exocytosis. In a new model of intestinal glucose absorption, transport by SGLT1 induces rapid insertion and activation of GLUT2 in the brush border membrane by a PKC betaII-dependent mechanism. Moreover, trafficking of apical GLUT2 is rapidly up-regulated by glucose and artificial sweeteners, which act through T1R2 + T1R3/alpha-gustducin to activate PLC-beta2 and PKC-beta II. Fructose is transported separately by the brush border GLUT5 and then released out of the enterocyte into the blood by GLUT2.

Interactions and regulation (reference wiring, genes placed by orthology):
Key: -> activation, -| inhibition, => induced expression, =| repressed expression, --- binding, -+- dissociation, ..> indirect effect, -/- lost interaction, ... state change.
D-Fructose -> PIK3R2 group (PIK3R2, PIK3R3, PIK3R1, PIK3CA, PIK3CB, PIK3CD)
PIK3R2 group -> Phosphatidylinositol-3,4,5-trisphosphate
Phosphatidylinositol-3,4,5-trisphosphate -> AKT3/AKT2/AKT1
AKT3/AKT2/AKT1 -> SLC2A5 (indirect effect)
TAS1R2 -> GNAT3
GNAT3 -> PLCB3 group (PLCB3, PLCB2, PLCB1, PLCB4)
PLCB3 group -> Diacylglycerol
Diacylglycerol -> PRKCB
PRKCB -> SLC2A2 (indirect effect)

Genes:
HK2 (112604885): hexokinase-2 isoform X1 [K00844; EC 2.7.1.1]
HK3 (112626931): hexokinase-3 [K00844; EC 2.7.1.1]
HK1 (112631174): hexokinase-1 isoform X1 [K00844; EC 2.7.1.1]
HKDC1 (112631439): putative hexokinase HKDC1 isoform X1 [K00844; EC 2.7.1.1]
PIK3CA (112618874): phosphatidylinositol 4,5-bisphosphate 3-kinase catalytic subunit alpha isoform [K00922; EC 2.7.1.153]
PIK3CB (112619294): phosphatidylinositol 4,5-bisphosphate 3-kinase catalytic subunit beta isoform [K00922; EC 2.7.1.153]
PIK3CD (112634042): phosphatidylinositol 4,5-bisphosphate 3-kinase catalytic subunit delta isoform [K00922; EC 2.7.1.153]
G6PC3 (112609342): glucose-6-phosphatase 3 isoform X1 [K01084; EC 3.1.3.9]
G6PC1 (112609747): glucose-6-phosphatase [K01084; EC 3.1.3.9]
G6PC2 (112635835): glucose-6-phosphatase 2 [K01084; EC 3.1.3.9]
112607926: pancreatic alpha-amylase [K01176; EC 3.2.1.1]
112607935: pancreatic alpha-amylase-like [K01176; EC 3.2.1.1]
SI (112618787): sucrase-isomaltase, intestinal [K01203; EC 3.2.1.48, 3.2.1.10]
LCT (112636379): lactase-phlorizin hydrolase [K01229; EC 3.2.1.108, 3.2.1.62]
FXYD2 (112605722): sodium/potassium-transporting ATPase subunit gamma (FXYD domain-containing ion transport regulator 2) [K01538]
ATP1A3 (112612104): sodium/potassium-transporting ATPase subunit alpha-3 isoform X1 [K01539; EC 7.2.2.13]
ATP1A2 (112619193): sodium/potassium-transporting ATPase subunit alpha-2 isoform X1 [K01539; EC 7.2.2.13]
ATP1A4 (112619203): sodium/potassium-transporting ATPase subunit alpha-4 [K01539; EC 7.2.2.13]
ATP1A1 (112623023): sodium/potassium-transporting ATPase subunit alpha-1 isoform X1 [K01539; EC 7.2.2.13]
ATP1B1 (112610087): sodium/potassium-transporting ATPase subunit beta-1 isoform X1 [K01540]
ATP1B2 (112610200): sodium/potassium-transporting ATPase subunit beta-2 isoform X1 [K01540]
ATP1B4 (112615984): protein ATP1B4 isoform X1 [K01540]
ATP1B3 (112619552): sodium/potassium-transporting ATPase subunit beta-3 [K01540]
PIK3R2 (112612001): phosphatidylinositol 3-kinase regulatory subunit beta isoform X1 [K02649]
PIK3R3 (112614522): phosphatidylinositol 3-kinase regulatory subunit gamma isoform X1 [K02649]
PIK3R1 (112625914): phosphatidylinositol 3-kinase regulatory subunit alpha isoform X1 [K02649]
AKT3 (112609286): RAC-gamma serine/threonine-protein kinase isoform X1 [K04456; EC 2.7.11.1]
AKT2 (112612288): RAC-beta serine/threonine-protein kinase isoform X1 [K04456; EC 2.7.11.1]
AKT1 (112629473): RAC-alpha serine/threonine-protein kinase isoform X1 [K04456; EC 2.7.11.1]
TAS1R2 (112611377): taste receptor type 1 member 2 [K04625]
CACNA1D (112618467): voltage-dependent L-type calcium channel subunit alpha-1D isoform X1 [K04851]
PLCB3 (112607332): 1-phosphatidylinositol 4,5-bisphosphate phosphodiesterase beta-3 isoform X1 [K05858; EC 3.1.4.11]
PLCB2 (112627584): 1-phosphatidylinositol 4,5-bisphosphate phosphodiesterase beta-2 isoform X1 [K05858; EC 3.1.4.11]
PLCB1 (112633067): 1-phosphatidylinositol 4,5-bisphosphate phosphodiesterase beta-1 isoform X1 [K05858; EC 3.1.4.11]
PLCB4 (112633206): 1-phosphatidylinositol 4,5-bisphosphate phosphodiesterase beta-4 isoform X1 [K05858; EC 3.1.4.11]
SLC2A2 (112618751): solute carrier family 2, facilitated glucose transporter member 2 isoform X1 [K07593]
SLC2A5 (112628305): MFS transporter, SP family, solute carrier family 2 (facilitated glucose/fructose transporter), member 5 [K08143]
SLC37A4 (112606102): MFS transporter, OPA family, solute carrier family 37 (glycerol-6-phosphate transporter), member 4 [K08171]
MGAM2 (112620977): putative maltase-glucoamylase-like protein FLJ16351 [K12047; EC 3.2.1.20, 3.2.1.3]
MGAM (112621698): maltase-glucoamylase, intestinal [K12047; EC 3.2.1.20, 3.2.1.3]
SLC5A1 (112632999): solute carrier family 5 (sodium/glucose cotransporter), member 1 [K14158]
PRKCB (112614190): protein kinase C beta type isoform X1 [K19662; EC 2.7.11.13]
GNAT3 (112621017): guanine nucleotide-binding protein G(t) subunit alpha 3 [K19729]
